# Acp1
Organism: Rattus norvegicus (translated from human by orthology)
Modification: phosphorylation

Substrates and sites (the sources may list a subunit or partner of the modifying enzyme):
- Akt1: Ser473 [SIGNOR; PMID 17353188]
- Akt2: Ser474 [SIGNOR; PMID 17353188]
- NP+001102447: Tyr773 [SIGNOR; PMID 21538645]
- Pdgfrb: Tyr856 [KEA, SIGNOR; PMID 1691440, 12149261]; Tyr1020 [KEA; PMID 7876130]
- Src: Tyr530 [SIGNOR; PMID 19088431]